Organism: Aurantiacibacter arachoides. Proteins placed by automatic annotation (unreviewed entries).

Sub-pathway: L-threonine from L-aspartate
Step 1 of 5: aspartate kinase (EC 2.7.2.4). Genes: GRI62_00665 (A0A844ZZF7)
  L-aspartate + ATP = 4-phospho-L-aspartate + ADP [RHEA:23776]
Step 2 of 5: aspartate-semialdehyde dehydrogenase (EC 1.2.1.11). Genes: asd (GRI62_07515, A0A844ZZ54)
  L-aspartate 4-semialdehyde + phosphate + NADP(+) = 4-phospho-L-aspartate + NADPH + H(+) [RHEA:24284]
Step 4 of 5: homoserine kinase (EC 2.7.1.39). Genes: thrB (GRI62_02285, A0A844ZWG0)
  L-homoserine + ATP = O-phospho-L-homoserine + ADP + H(+) [RHEA:13985]

Not placed at a step:
Other members. Genes: GRI62_13175 (A0A845A4F0)

Pathway: L-threonine biosynthesis (amino-acid biosynthesis) in Aurantiacibacter arachoides.
